A KEGG organism pathway
Organism: Marinobacterium iners (Prokaryotes > Bacteria > other Gammaproteobacteria > Marinobacterium)
Derived from the reference map by orthology, which does not show that the pathway is active here.

## Genes
- CFI10_01325: preprotein translocase subunit SecY [K03076]
- secE (CFI10_01160): preprotein translocase subunit SecE [K03073]
- CFI10_16820: preprotein translocase subunit SecG [K03075]
- secD (CFI10_15525): protein translocase subunit SecD [K03072]
- secF (CFI10_15520): protein translocase subunit SecF [K03074]
- CFI10_03770: protein translocase subunit SecDF [K12257]
- CFI10_15530: preprotein translocase subunit YajC [K03210]
- CFI10_19020: membrane protein insertase YidC [K03217]
- CFI10_06490: preprotein translocase subunit SecA [K03070; EC 7.4.2.8]
- CFI10_18640: protein-export chaperone SecB [K03071]
- CFI10_01960: signal recognition particle protein [K03106; EC 3.6.5.4]
- ffs (CFI10_13330): signal recognition particle sRNA small type [K01983]
- CFI10_18480: signal recognition particle-docking protein FtsY [K03110]
- CFI10_00645: twin-arginine translocase subunit TatA [K03116]
- tatB (CFI10_00650): twin-arginine translocase subunit TatB [K03117]
- tatC (CFI10_00655): twin-arginine translocase subunit TatC [K03118]
- lepB (CFI10_05185): signal peptidase I [K03100; EC 3.4.21.89]
- CFI10_01445: signal peptidase II [K03101; EC 3.4.23.36]
- CFI10_14545: signal peptidase II [K03101; EC 3.4.23.36]
- CFI10_14690: signal peptidase II [K03101; EC 3.4.23.36]

This pathway is Protein export - Marinobacterium iners.
KEGG pathway mgeo03060
Class: Genetic Information Processing > Folding, sorting and degradation

The protein export is the active transport of proteins from the cytoplasm to the exterior of the cell, or to the periplasmic compartment in Gram-negative bacteria. The sec dependent pathway is the general protein export system that transports newly synthesized proteins into or across the cell membrane. The translocation channel is formed from a conserved trimeric membrane protein complex, called the Sec61/SecY complex. The twin-arginine translocation (Tat) pathway is another protein transport system that transports folded proteins in bacteria, archaea, and chloroplasts. Many Tat systems comprise three functionally different membrane proteins, TatA, TatB, and TatC, but TatA and TatE seem to have overlapping functions, with TatA having by far the more important role.
